Organism: Zea mays Ky21
Source: MaizeGDB_E2P2_Ky21 E2P2 pathway table (computationally predicted pathway/genome database)

Reactions in order:
1. L-tyrosine + dioxygen + a reduced [NADPH-hemoprotein reductase] => N-hydroxy-L-tyrosine + H2O + an oxidized [NADPH-hemoprotein reductase] + H+ (EC 1.14.13.41)
   no enzyme is linked to this step in the database
2. N-hydroxy-L-tyrosine + dioxygen + a reduced [NADPH-hemoprotein reductase] => N,N-dihydroxy-L-tyrosine + an oxidized [NADPH-hemoprotein reductase] + H2O (EC 1.14.13.41)
   no enzyme is linked to this step in the database
3. H+ + N,N-dihydroxy-L-tyrosine => (E)-4-hydroxyphenylacetaldehyde oxime + CO2 + H2O (EC 1.14.13.41)
   no enzyme is linked to this step in the database
4. (E)-4-hydroxyphenylacetaldehyde oxime => (Z)-[(4-hydroxyphenyl)acetaldehyde oxime]
   no enzyme is linked to this step in the database
5. (Z)-[(4-hydroxyphenyl)acetaldehyde oxime] => 4-hydroxyphenylacetonitrile + H2O
   no enzyme is linked to this step in the database
6. 4-hydroxyphenylacetonitrile + dioxygen + a reduced [NADPH-hemoprotein reductase] => (S)-4-hydroxymandelonitrile + H2O + an oxidized [NADPH-hemoprotein reductase] (EC 1.14.13.42)
   no enzyme is linked to this step in the database
7. UDP-α-D-glucose + (S)-4-hydroxymandelonitrile => H+ + UDP + dhurrin (EC 2.4.1.85)
   enzyme: cyanohydrin beta-glucosyltransferase, encoded by Zm00031ab064400, Zm00031ab143110, Zm00031ab254940

Genes (3): Zm00031ab064400, Zm00031ab143110, Zm00031ab254940

The pathway described above is: dhurrin biosynthesis

Identifier: PWY-861
Pathway class: Cyanogenic Glucoside Biosynthesis
Evidence in the reference record: computational

Summary (from the reference record of this pathway):
Dhurrin is a cyanogenic glucoside produced by seedlings of Sorghum bicolor. It functions as a plant defense compound. [PMID 11312134, 10585420]
